Organism: Drosophila mojavensis. Proteins placed by automatic annotation (unreviewed entries).

Sub-pathway: (S)-allantoin from urate
Step 1 of 3: factor independent urate hydroxylase (EC 1.7.3.3). Genes: Dmoj\GI24222 (Dmoj_GI24222, B4K8G4)
  urate + O2 + H2O = 5-hydroxyisourate + H2O2 [RHEA:21368]

Pathway: urate degradation (purine metabolism) in Drosophila mojavensis.
